1-deoxy-D-xylulose 5-phosphate biosynthesis in Spirosoma aureum

Class: Metabolic intermediate biosynthesis. Proteins placed by automatic annotation (unreviewed entries).

Sub-pathway: 1-deoxy-D-xylulose 5-phosphate from D-glyceraldehyde 3-phosphate and pyruvate
Step 1 of 1: 1-deoxy-D-xylulose-5-phosphate synthase (EC 2.2.1.7). Genes: dxs (G8759_03260, A0A6G9AHF5)
  D-glyceraldehyde 3-phosphate + pyruvate + H(+) = 1-deoxy-D-xylulose 5-phosphate + CO2 [RHEA:12605]
